A KEGG organism pathway
Organism: Melissococcus plutonius ATCC 35311 (Prokaryotes > Bacteria > Bacilli > Melissococcus)
Genes are placed on KEGG's reference pathway by orthology. The organism may not use every step.

## Reaction sequence 1 (genes listed for only part of it)
(1) Malonyl-[acyl-carrier protein] => Malonyl-[acp] methyl ester. Reaction R09543. No gene is listed for this step.
(2) Malonyl-[acp] methyl ester => 3-Ketoglutaryl-[acp] methyl ester. Malonyl-[acp] methyl ester + Malonyl-[acyl-carrier protein] <=> 3-Ketoglutaryl-[acp] methyl ester + CO2 + Acyl-carrier protein (R10115, EC 2.3.1.179). Catalysed by 3-oxoacyl-[acyl-carrier-protein] synthase II: MPTP_0573, MPTP_0110.
(3) 3-Ketoglutaryl-[acp] methyl ester => 3-Hydroxyglutaryl-[acp] methyl ester. 3-Ketoglutaryl-[acp] methyl ester + NADPH + H+ <=> 3-Hydroxyglutaryl-[acp] methyl ester + NADP+ (R10116, EC 1.1.1.100). Catalysed by 3-oxoacyl-[acyl-carrier protein] reductase: MPTP_0572, MPTP_0911.
(4) 3-Hydroxyglutaryl-[acp] methyl ester => Enoylglutaryl-[acp] methyl ester. 3-Hydroxyglutaryl-[acp] methyl ester <=> Enoylglutaryl-[acp] methyl ester + H2O (R10117, EC 4.2.1.59). Catalysed by 3-hydroxyacyl-[acyl-carrier-protein] dehydratase: MPTP_0575, MPTP_0111.
(5) Enoylglutaryl-[acp] methyl ester => Glutaryl-[acp] methyl ester. Enoylglutaryl-[acp] methyl ester + NADPH + H+ <=> Glutaryl-[acp] methyl ester + NADP+ (R10118, EC 1.3.1.10). Catalysed by enoyl-[acyl-carrier protein] reductase I: MPTP_0109.
(6) Glutaryl-[acp] methyl ester => 3-Ketopimeloyl-[acp] methyl ester. Glutaryl-[acp] methyl ester + Malonyl-[acyl-carrier protein] <=> 3-Ketopimeloyl-[acp] methyl ester + CO2 + Acyl-carrier protein (R10119, EC 2.3.1.179). Catalysed by 3-oxoacyl-[acyl-carrier-protein] synthase II: MPTP_0573, MPTP_0110.
(7) 3-Ketopimeloyl-[acp] methyl ester => 3-Hydroxypimeloyl-[acp] methyl ester. 3-Ketopimeloyl-[acp] methyl ester + NADPH + H+ <=> 3-Hydroxypimeloyl-[acp] methyl ester + NADP+ (R10120, EC 1.1.1.100). Catalysed by 3-oxoacyl-[acyl-carrier protein] reductase: MPTP_0572, MPTP_0911.
(8) 3-Hydroxypimeloyl-[acp] methyl ester => Enoylpimeloyl-[acp] methyl ester. 3-Hydroxypimeloyl-[acp] methyl ester <=> Enoylpimeloyl-[acp] methyl ester + H2O (R10121, EC 4.2.1.59). Catalysed by 3-hydroxyacyl-[acyl-carrier-protein] dehydratase: MPTP_0575, MPTP_0111.
(9) Enoylpimeloyl-[acp] methyl ester => Pimeloyl-[acyl-carrier protein] methyl ester. Enoylpimeloyl-[acp] methyl ester + NADPH + H+ <=> Pimeloyl-[acyl-carrier protein] methyl ester + NADP+ (R10122, EC 1.3.1.10). Catalysed by enoyl-[acyl-carrier protein] reductase I: MPTP_0109.
(10) Pimeloyl-[acyl-carrier protein] methyl ester => Pimeloyl-[acyl-carrier protein]. Reaction R09725. No gene is listed for this step.

## Further reactions
  Biotin => Biotinyl-5'-AMP. ATP + Biotin <=> Diphosphate + Biotinyl-5'-AMP (R01074, EC 6.3.4.15). Catalysed by BirA family transcriptional regulator, biotin operon repressor / biotin---[acetyl-CoA-carboxylase] ligase: MPTP_1751.
  Biotinyl-5'-AMP => Holo-[carboxylase]. Biotinyl-5'-AMP + Apo-[carboxylase] <=> AMP + Holo-[carboxylase] (R05145, EC 6.3.4.15). Catalysed by BirA family transcriptional regulator, biotin operon repressor / biotin---[acetyl-CoA-carboxylase] ligase: MPTP_1751.

This pathway is Biotin metabolism - Melissococcus plutonius ATCC 35311.
KEGG pathway mps00780
Class: Metabolism > Metabolism of cofactors and vitamins

Biotin (vitamin H or vitamin B7) is the essential cofactor of biotin-dependent carboxylases, such as pyruvate carboxylase and acetyl-CoA carboxylase. Mammals cannot synthesize biotin, while in bacteria, fungi, and plants it is synthesized from pimelate thioester through different pathways. In E. coli and many organisms, pimelate thioester is derived from malonyl-ACP. The pathway starts with the methylation to malonyl-ACP methyl ester, followed by the fatty acid chain elongation cycle to form pimeloyl-ACP methyl ester, which is then demethylated to form pimeloyl-ACP. Pimeloyl-ACP is converted to biotin through the final four steps in the biotin bicyclic ring assembly, which are conserved among biotin-producing organisms. In B. subtilis, biotin is derived from pimeloyl-ACP formed by oxidative cleavage of long-chain acyl-ACPs. Some bacteria synthesize biotin from pimeloyl-CoA derived from pimelate. Biotin is covalently attached to biotin-dependent carboxylase by biotin protein ligase, also known as holocarboxylase synthase in mammals, to form an active holocarboxylase. After degradation of the biotinylated carboxylase into biocytin, it is further degraded by biotinidase to release free biotin, which is recycled in holocarboxylase synthesis. Biotin is catabolized by beta-oxidation of the valeric acid side chain or oxidation of sulfur in the heterocyclic ring.
